Heme synthesis in Micrococcus luteus NDB3Y10
Subsystem of AGORA2 Micrococcus luteus NDB3Y10, a genome-scale metabolic model of Micrococcus luteus NDB3Y10, version 2.01. It holds 10 reactions and 9 genes.
Reactions are grouped by the subsystem they have in other AGORA2 strains.

reaction | equation | compartment | EC | gene rule | PMID
G1SAT: glutamate-1-semialdehyde aminotransferase | L-Glutamate 1-semialdehyde ⇌ 5-Amino-4-oxopentanoate | cytoplasm | 5.4.3.8 | Micrococcus_luteus_NDB3Y10__.RAST.CDS.310 | -
PPBNGS: Porphobilinogen Synthase | 2 5-Amino-4-oxopentanoate → 2 H2O + H+ + Porphobilinogen | cytoplasm | 4.2.1.24 | Micrococcus_luteus_NDB3Y10__.RAST.CDS.311 | -
HMBS: Hydroxymethylbilane Synthase | H2O + 4 Porphobilinogen → Hydroxymethylbilane + 4 Ammonium | cytoplasm | 2.5.1.61, 4.3.1.8 | Micrococcus_luteus_NDB3Y10__.RAST.CDS.317 | -
UPP3S: Uroporphyrinogen-Iii Synthase | Hydroxymethylbilane → H2O + Uroporphyrinogen III | cytoplasm | 4.2.1.75 | Micrococcus_luteus_NDB3Y10__.RAST.CDS.316 | -
UPPDC1: Uroporphyrinogen Decarboxylase (Uroporphyrinogen Iii) | 4 H+ + Uroporphyrinogen III → 4 CO2 + Coproporphyrinogen III | cytoplasm | 4.1.1.37 | Micrococcus_luteus_NDB3Y10__.RAST.CDS.321 | -
CPPPGO: Coproporphyrinogen Oxidase (O2 Required) | Coproporphyrinogen III + 2 H+ + O2 → 2 CO2 + 2 H2O + Protoporphyrinogen IX | cytoplasm | 1.3.3.3 | Micrococcus_luteus_NDB3Y10__.RAST.CDS.986 | -
PPPH: protoporphyrin hydrolase | 3 O2 + 2 Protoporphyrinogen IX → 6 H2O + 2 Protoporphyrin | cytoplasm | 1.3.3.4 | Micrococcus_luteus_NDB3Y10__.RAST.CDS.320 | -
FCLTc: Ferrochelatase, Cytosol | Fe2+ + Protoporphyrin → 2 H+ + Protoheme | cytoplasm | - | Micrococcus_luteus_NDB3Y10__.RAST.CDS.318 | -
HEMEOS: Heme O synthase | Farnesyl diphosphate + H2O + Protoheme → Heme O + Diphosphate | cytoplasm | 2.5.1.- | Micrococcus_luteus_NDB3Y10__.RAST.CDS.897 | -
UPPDC2b: uroporphyrinogen decarboxylase (uroporphyrinogen I) | UroporphyrinogenI + 4 H+ → 4 CO2 + Coproporphyrinogen I | cytoplasm | 4.1.1.37 | Micrococcus_luteus_NDB3Y10__.RAST.CDS.321 | -